ABC transporters - Methylocystis parvus
KEGG pathway mpar02010
Organism: Methylocystis parvus (Prokaryotes > Bacteria > Alphaproteobacteria > Methylocystis)
Projected from a reference pathway through KEGG orthologs, so not all of it need apply to this organism.
Only part of this genome's gene assignments is listed here.
Class: Environmental Information Processing > Membrane transport

The ATP-binding cassette (ABC) transporters form one of the largest known protein families, and are widespread in bacteria, archaea, and eukaryotes. They couple ATP hydrolysis to active transport of a wide variety of substrates such as ions, sugars, lipids, sterols, peptides, proteins, and drugs. The structure of a prokaryotic ABC transporter usually consists of three components; typically two integral membrane proteins each having six transmembrane segments, two peripheral proteins that bind and hydrolyze ATP, and a periplasmic (or lipoprotein) substrate-binding protein. Many of the genes for the three components form operons as in fact observed in many bacterial and archaeal genomes. On the other hand, in a typical eukaryotic ABC transporter, the membrane spanning protein and the ATP-binding protein are fused, forming a multi-domain protein with the membrane-spanning domain (MSD) and the nucleotide-binding domain (NBD).

## Interactions and regulation (reference wiring, genes placed by orthology)
Sulfate/Thiosulfate is linked to the complex of F7D14_07995 [cysA]/F7D14_12805 [cysA] + cysW + cysT (relation type not given).
Orthophosphate is linked to the complex of pstB + pstA + pstC (relation type not given).
Nitrate/Nitrite/Cyanate is linked to the complex of F7D14_04245 [nrtC] + ntrB + F7D14_04255 [nrtA] (relation type not given).
Orthophosphoric monoester is linked to the complex of F7D14_08755 [phnC] + phnE + phnD (relation type not given).
Capsular polysaccharide is linked to F7D14_07875 [kpsT] (relation type not given).
Lipopolysaccharide is linked to F7D14_12890 [wzt] (relation type not given).
Molybdate is linked to the complex of modC + modB + modA (relation type not given).
Putrescine is linked to F7D14_14425 [potG] (relation type not given).
Lipopolysaccharide is linked to the complex of lptB + lptG (relation type not given).
Heme is linked to the complex of ccmA + ccmB (relation type not given).

## Genes
modC (F7D14_04440): molybdenum ABC transporter ATP-binding protein [K02017; EC 7.3.2.5]
modB (F7D14_04435): molybdate transport system permease protein [K02018]
modA (F7D14_11970): molybdate transport system substrate-binding protein [K02020]
pstB (F7D14_05215): phosphate ABC transporter ATP-binding protein PstB [K02036; EC 7.3.2.1]
pstC (F7D14_05225): phosphate transport system permease protein [K02037]
pstA (F7D14_05220): phosphate transport system permease protein [K02038]
F7D14_08755: ATP-binding cassette domain-containing protein [K02041; EC 7.3.2.2]
phnE (F7D14_08745): phosphonate transport system permease protein [K02042]
phnD (F7D14_08750): phosphonate transport system substrate-binding protein [K02044]
F7D14_07995: sulfate/molybdate ABC transporter ATP-binding protein [K02045; EC 7.3.2.3]
F7D14_12805: sulfate/molybdate ABC transporter ATP-binding protein [K02045; EC 7.3.2.3]
cysT (F7D14_12795): sulfate/thiosulfate transport system permease protein [K02046]
cysW (F7D14_12800): sulfate/thiosulfate transport system permease protein [K02047]
ccmA (F7D14_02765): heme ABC exporter ATP-binding protein CcmA [K02193; EC 7.6.2.5]
ccmB (F7D14_02760): heme exporter protein B [K02194]
ccmD (F7D14_06670): heme exporter protein D [K02196]
lptB (F7D14_05860): LPS export ABC transporter ATP-binding protein [K06861; EC 7.5.2.5]
F7D14_07875: ABC transporter ATP-binding protein [K09689; EC 7.6.2.12]
F7D14_12890: ABC transporter ATP-binding protein [K09691; EC 7.5.2.14]
ftsE (F7D14_16140): cell division transport system ATP-binding protein [K09812]
F7D14_14425: ABC transporter ATP-binding protein [K11076; EC 7.6.2.16]
lptG (F7D14_14390): lipopolysaccharide export system permease protein [K11720]
F7D14_04255: ABC transporter substrate-binding protein [K15576]
ntrB (F7D14_04250): nitrate ABC transporter permease [K15577]
F7D14_04245: ABC transporter ATP-binding protein [K15578; EC 7.3.2.4]
F7D14_08940: ABC transporter ATP-binding protein [K18889]
F7D14_08960: ABC transporter ATP-binding protein [K18890]
F7D14_07935: sulfate ABC transporter substrate-binding protein [K23163]
F7D14_09980: sulfate ABC transporter substrate-binding protein [K23163]
